Lysine degradation - Coccinella septempunctata (seven-spotted ladybird)
KEGG pathway cset00310
Organism: Coccinella septempunctata (seven-spotted ladybird) (Eukaryotes > Animals > Insects > Coleoptera)
Genes are placed on KEGG's reference pathway by orthology. The organism may not use every step.
Class: Metabolism > Amino acid metabolism

Lysine degradation, lysine => saccharopine => acetoacetyl-CoA (module M00032, complete in this genome):
1) L-Lysine => N6-(L-1,3-Dicarboxypropyl)-L-lysine. N6-(L-1,3-Dicarboxypropyl)-L-lysine + NADP+ + H2O <=> L-Lysine + 2-Oxoglutarate + NADPH + H+ (R00716, EC 1.5.1.8). Catalysed by alpha-aminoadipic semialdehyde synthase: LKRSDH (123312888).
2) N6-(L-1,3-Dicarboxypropyl)-L-lysine <=> L-2-Aminoadipate 6-semialdehyde. N6-(L-1,3-Dicarboxypropyl)-L-lysine + NAD+ + H2O <=> L-Glutamate + L-2-Aminoadipate 6-semialdehyde + NADH + H+ (R02313, EC 1.5.1.9). Catalysed by alpha-aminoadipic semialdehyde synthase: LKRSDH.
3) L-2-Aminoadipate 6-semialdehyde => L-2-Aminoadipate. L-2-Aminoadipate 6-semialdehyde + NAD+ + H2O <=> L-2-Aminoadipate + NADH + H+ (R03102, EC 1.2.1.31). Catalysed by aldehyde dehydrogenase family 7 member A1: Aldh7A1 (123315207). Alternatively: L-2-Aminoadipate 6-semialdehyde + NADP+ + H2O <=> L-2-Aminoadipate + NADPH + H+ (R03103, EC 1.2.1.31). Catalysed by aldehyde dehydrogenase family 7 member A1: Aldh7A1.
4) L-2-Aminoadipate <=> 2-Oxoadipate. L-2-Aminoadipate + 2-Oxoglutarate <=> 2-Oxoadipate + L-Glutamate (R01939, EC 2.6.1.39). Catalysed by kynurenine/2-aminoadipate aminotransferase: 123307684.
5) 2-Oxoadipate + Enzyme N6-(lipoyl)lysine => [Dihydrolipoyllysine-residue succinyltransferase] S-glutaryldihydrolipoyllysine. 2-Oxoadipate + Enzyme N6-(lipoyl)lysine <=> [Dihydrolipoyllysine-residue succinyltransferase] S-glutaryldihydrolipoyllysine + CO2 (R01940, EC 1.2.4.-). Catalysed by 2-oxoadipate dehydrogenase E1 component: 123308163. Alternatively: 2-Oxoadipate + Thiamin diphosphate <=> 4-Carboxy-1-hydroxybutyryl-ThPP + CO2 (R13166, EC 1.2.4.-). Catalysed by 2-oxoadipate dehydrogenase E1 component: 123308163. Then: 4-Carboxy-1-hydroxybutyryl-ThPP + Enzyme N6-(lipoyl)lysine <=> [Dihydrolipoyllysine-residue succinyltransferase] S-glutaryldihydrolipoyllysine + Thiamin diphosphate (R13167, EC 1.2.4.-). Catalysed by 2-oxoadipate dehydrogenase E1 component: 123308163.
6) [Dihydrolipoyllysine-residue succinyltransferase] S-glutaryldihydrolipoyllysine => Glutaryl-CoA. Glutaryl-CoA + Enzyme N6-(dihydrolipoyl)lysine <=> CoA + [Dihydrolipoyllysine-residue succinyltransferase] S-glutaryldihydrolipoyllysine (R02571, EC 2.3.1.61). Catalysed by 2-oxoglutarate dehydrogenase E2 component (dihydrolipoamide succinyltransferase): 123306470.
* Alternative to steps 5-6: 2-Oxoadipate => Glutaryl-CoA. 2-Oxoadipate + CoA + NAD+ <=> Glutaryl-CoA + CO2 + NADH + H+ (R01933, EC 1.2.1.-). Catalysed by dihydrolipoyl dehydrogenase: 123312755, 123317064; 2-oxoglutarate dehydrogenase E2 component (dihydrolipoamide succinyltransferase): 123306470; 2-oxoadipate dehydrogenase E1 component: 123308163.
7) New starting compound: Enzyme N6-(dihydrolipoyl)lysine => Enzyme N6-(lipoyl)lysine. Enzyme N6-(dihydrolipoyl)lysine + NAD+ <=> Enzyme N6-(lipoyl)lysine + NADH + H+ (R07618, EC 1.8.1.4). Catalysed by dihydrolipoyl dehydrogenase: 123312755, 123317064.
8) From the product of step 6: Glutaryl-CoA => Crotonoyl-CoA. Glutaryl-CoA + Electron-transferring flavoprotein <=> Crotonoyl-CoA + Reduced electron-transferring flavoprotein + CO2 (R02488, EC 1.3.8.6). Catalysed by glutaryl-CoA dehydrogenase: 123315548.
9) Crotonoyl-CoA => (S)-3-Hydroxybutanoyl-CoA. (S)-3-Hydroxybutanoyl-CoA <=> Crotonoyl-CoA + H2O (R03026, EC 4.2.1.17). Catalysed by enoyl-CoA hydratase: Echs1 (123317048); enoyl-CoA hydratase / long-chain 3-hydroxyacyl-CoA dehydrogenase: Mtpalpha (123312294).
10) (S)-3-Hydroxybutanoyl-CoA <=> Acetoacetyl-CoA. (S)-3-Hydroxybutanoyl-CoA + NAD+ <=> Acetoacetyl-CoA + NADH + H+ (R01975, EC 1.1.1.35). Catalysed by 3-hydroxyacyl-CoA dehydrogenase: 123318026, 123318027.

Further reactions:
* Acetoacetyl-CoA => Acetyl-CoA. 2 Acetyl-CoA <=> CoA + Acetoacetyl-CoA (R00238, EC 2.3.1.9). Catalysed by acetyl-CoA C-acetyltransferase: 123315605, 123316133.
* Protein lysine => Procollagen 5-hydroxy-L-lysine. Protein lysine + 2-Oxoglutarate + Oxygen <=> Procollagen 5-hydroxy-L-lysine + Succinate + CO2 (R03376, EC 1.14.11.4). Catalysed by procollagen-lysine,2-oxoglutarate 5-dioxygenase, invertebrate: Plod (123310931).
* Procollagen 5-hydroxy-L-lysine => 5-(D-Galactosyloxy)-L-lysine-procollagen. UDP-alpha-D-galactose + Procollagen 5-hydroxy-L-lysine <=> UDP + 5-(D-Galactosyloxy)-L-lysine-procollagen (R03380, EC 2.4.1.50). Catalysed by collagen beta-1,O-galactosyltransferase: 123312034.
* L-Hydroxylysine => 5-Phosphooxy-L-lysine. GTP + L-Hydroxylysine <=> GDP + 5-Phosphooxy-L-lysine (R03378, EC 2.7.1.81). Catalysed by hydroxylysine kinase: 123307210.
* Protein lysine => Protein N6-methyl-L-lysine. Protein lysine + S-Adenosyl-L-methionine <=> Protein N6-methyl-L-lysine + S-Adenosyl-L-homocysteine (R03875, EC 2.1.1.354, 2.1.1.355, 2.1.1.356, 2.1.1.357, 2.1.1.359, 2.1.1.360, 2.1.1.361, 2.1.1.367, 2.1.1.60). Catalysed by [histone H3]-lysine9 N-methyltransferase (ecotropic virus integration site 1 protein): 123317296; [histone H3]-lysine4 N-trimethyltransferase ASH1L: ash1 (123315389); [histone H3]-lysine4 N-trimethyltransferase MLL3: 123319493; [histone H3]-lysine4 N-trimethyltransferase MLL5: 123314454; [histone H3]-lysine9 N-trimethyltransferase SUV39H: 123315123, 123318748; [histone H3]-lysine4 N-trimethyltransferase SETD1: Set1 (123320513); [histone H3]-lysine36 N-trimethyltransferase: Set2 (123311119); [histone H3]-lysine4/36 N-trimethyltransferase SMYD: Smyd3 (123318550); [histone H3]-lysine79 N-trimethyltransferase: gpp (123322437); [histone H4]-lysine20 N-methyltransferase SETD8: Set8 (123319926); [histone H3]-lysine27 N-trimethyltransferase EZH2: E(z) (123319971); [histone H3]-lysine36 N-dimethyltransferase SETMAR: 123312974, 123322578, 123309237, 123309458, 123310929, 123306363; [histone H3]-lysine4 N-trimethyltransferase MLL4: trx (123322104); [histone H3]-lysine36 N-dimethyltransferase NSD1: NSD (123312969); calmodulin-lysine N-methyltransferase: 123313669; [histone H3]-lysine4 N-trimethyltransferase PRDM7/9: 123318406.
* Protein N6-methyl-L-lysine => Protein N6,N6-dimethyl-L-lysine. S-Adenosyl-L-methionine + Protein N6-methyl-L-lysine <=> S-Adenosyl-L-homocysteine + Protein N6,N6-dimethyl-L-lysine (R04866, EC 2.1.1.354, 2.1.1.355, 2.1.1.356, 2.1.1.357, 2.1.1.359, 2.1.1.360, 2.1.1.362, 2.1.1.60). Catalysed by [histone H3]-lysine4 N-trimethyltransferase ASH1L: ash1; [histone H3]-lysine4 N-trimethyltransferase MLL3: 123319493; [histone H3]-lysine4 N-trimethyltransferase MLL5: 123314454; [histone H3]-lysine9 N-trimethyltransferase SUV39H: 123315123, 123318748; [histone H3]-lysine4 N-trimethyltransferase SETD1: Set1; [histone H3]-lysine36 N-trimethyltransferase: Set2; [histone H3]-lysine4/36 N-trimethyltransferase SMYD: Smyd3; [histone H3]-lysine79 N-trimethyltransferase: gpp; [histone H4]-N-methyl-L-lysine20 N-methyltransferase: Hmt4-20 (123309746); [histone H3]-lysine27 N-trimethyltransferase EZH2: E(z); [histone H3]-lysine36 N-dimethyltransferase SETMAR: 123312974, 123322578, 123309237, 123309458, 123310929, 123306363; [histone H3]-lysine4 N-trimethyltransferase MLL4: trx; [histone H3]-lysine36 N-dimethyltransferase NSD1: NSD; calmodulin-lysine N-methyltransferase: 123313669; [histone H3]-lysine4 N-trimethyltransferase PRDM7/9: 123318406.
* Protein N6,N6-dimethyl-L-lysine => Protein N6,N6,N6-trimethyl-L-lysine. S-Adenosyl-L-methionine + Protein N6,N6-dimethyl-L-lysine <=> S-Adenosyl-L-homocysteine + Protein N6,N6,N6-trimethyl-L-lysine (R04867, EC 2.1.1.354, 2.1.1.355, 2.1.1.356, 2.1.1.359, 2.1.1.360, 2.1.1.366, 2.1.1.60). Catalysed by [histone H3]-lysine4 N-trimethyltransferase ASH1L: ash1; [histone H3]-lysine4 N-trimethyltransferase MLL3: 123319493; [histone H3]-lysine4 N-trimethyltransferase MLL5: 123314454; [histone H3]-lysine9 N-trimethyltransferase SUV39H: 123315123, 123318748; [histone H3]-N6,N6-dimethyl-lysine9 N-methyltransferase: egg (123319875); [histone H3]-lysine4 N-trimethyltransferase SETD1: Set1; [histone H3]-lysine36 N-trimethyltransferase: Set2; [histone H3]-lysine4/36 N-trimethyltransferase SMYD: Smyd3; [histone H3]-lysine79 N-trimethyltransferase: gpp; [histone H3]-lysine27 N-trimethyltransferase EZH2: E(z); [histone H3]-lysine4 N-trimethyltransferase MLL4: trx; [histone H3]-lysine36 N-dimethyltransferase NSD1: NSD; calmodulin-lysine N-methyltransferase: 123313669; [histone H3]-lysine4 N-trimethyltransferase PRDM7/9: 123318406.
* 4-Trimethylammoniobutanal => 4-Trimethylammoniobutanoate. 4-Trimethylammoniobutanal + NAD+ + H2O <=> 4-Trimethylammoniobutanoate + NADH + H+ (R03283, EC 1.2.1.3). Catalysed by aldehyde dehydrogenase (NAD+): 123315807, 123318620; aldehyde dehydrogenase family 7 member A1: Aldh7A1.

Modules complete in this genome:
* Lysine degradation, lysine => saccharopine => acetoacetyl-CoA (M00032)
